Organism: Panicum virgatum
Source: PlantRegMap
Method: promoter motif matches that lie in conserved elements or pass the FunTFBS conservation filter

Targets with a functional binding site (FunTFBS) (207):
Pavir.1KG032800, Pavir.1KG118200, Pavir.1KG125300, Pavir.1KG217100, Pavir.1KG219900, Pavir.1KG228000, Pavir.1KG247400, Pavir.1KG430900, Pavir.1NG001400, Pavir.1NG042100, Pavir.1NG051200, Pavir.1NG129700, Pavir.1NG168600, Pavir.1NG240900, Pavir.1NG296700, Pavir.1NG343500, Pavir.1NG369600, Pavir.1NG451700, Pavir.1NG462400, Pavir.1NG543300, Pavir.2KG002400, Pavir.2KG094700, Pavir.2KG141400, Pavir.2KG152300, Pavir.2KG176800,
Pavir.2KG246800, Pavir.2KG312100, Pavir.2KG439700, Pavir.2KG497900, Pavir.2KG535400, Pavir.2KG569100, Pavir.2KG576400, Pavir.2KG593200, Pavir.2NG101900, Pavir.2NG105300, Pavir.2NG111800, Pavir.2NG160200, Pavir.2NG239700, Pavir.2NG405900, Pavir.2NG426400, Pavir.2NG470700, Pavir.2NG549300, Pavir.2NG555700, Pavir.2NG647300, Pavir.3KG048900, Pavir.3KG064800, Pavir.3KG064900, Pavir.3KG072700, Pavir.3KG095500, Pavir.3KG126400,
Pavir.3KG146100, Pavir.3KG205800, Pavir.3KG240600, Pavir.3KG427800, Pavir.3KG497800, Pavir.3KG497900, Pavir.3KG523100, Pavir.3NG027900, Pavir.3NG052600, Pavir.3NG064700, Pavir.3NG108700, Pavir.3NG137400, Pavir.3NG164100, Pavir.3NG194500, Pavir.3NG208800, Pavir.3NG239100, Pavir.3NG260500, Pavir.3NG261800, Pavir.4KG009800, Pavir.4KG079600, Pavir.4KG086900, Pavir.4KG198700, Pavir.4KG250300, Pavir.4KG256600, Pavir.4KG354400,
Pavir.4KG382700, Pavir.4KG387400, Pavir.4KG402700, Pavir.4KG402800, Pavir.4NG000500, Pavir.4NG002100, Pavir.4NG005700, Pavir.4NG006800, Pavir.4NG080200, Pavir.4NG119200, Pavir.4NG134700, Pavir.4NG211500, Pavir.4NG217900, Pavir.4NG239800, Pavir.4NG244400, Pavir.5KG020000, Pavir.5KG020100, Pavir.5KG030700, Pavir.5KG072900, Pavir.5KG183000, Pavir.5KG228500, Pavir.5KG232100, Pavir.5KG253400, Pavir.5KG316100, Pavir.5KG333800,
Pavir.5KG474400, Pavir.5KG500700, Pavir.5KG500800, Pavir.5KG630400, Pavir.5KG695800, Pavir.5KG709600, Pavir.5KG741800, Pavir.5KG748700, Pavir.5KG753400, Pavir.5KG771500, Pavir.5NG038200, Pavir.5NG145100, Pavir.5NG156200, Pavir.5NG288900, Pavir.5NG337400, Pavir.5NG346700, Pavir.5NG400900, Pavir.5NG642400, Pavir.5NG643800, Pavir.6KG010500, Pavir.6KG013600, Pavir.6KG213200, Pavir.6KG252000, Pavir.6KG282600, Pavir.6KG299200,
Pavir.6KG413100, Pavir.6NG023400, Pavir.6NG056200, Pavir.6NG130100, Pavir.6NG168400, Pavir.6NG168500, Pavir.6NG189700, Pavir.6NG262000, Pavir.7KG087500, Pavir.7KG099200, Pavir.7KG116700, Pavir.7KG133500, Pavir.7KG158000, Pavir.7KG208600, Pavir.7KG270000, Pavir.7KG385900, Pavir.7KG395200, Pavir.7KG410800, Pavir.7KG413700, Pavir.7NG049200, Pavir.7NG105900, Pavir.7NG192800, Pavir.7NG265600, Pavir.7NG265700, Pavir.7NG359400,
Pavir.8KG075300, Pavir.8KG138100, Pavir.8KG168000, Pavir.8KG202600, Pavir.8KG251600, Pavir.8KG308900, Pavir.8KG350900, Pavir.8KG364200, Pavir.8KG395400, Pavir.8NG107100, Pavir.8NG127200, Pavir.8NG279600, Pavir.8NG320800, Pavir.9KG023800, Pavir.9KG024100, Pavir.9KG059400, Pavir.9KG086300, Pavir.9KG121200, Pavir.9KG157900, Pavir.9KG160200, Pavir.9KG260500, Pavir.9KG274000, Pavir.9KG308400, Pavir.9KG308600, Pavir.9KG332600,
Pavir.9KG351800, Pavir.9KG371900, Pavir.9KG378400, Pavir.9KG379400, Pavir.9KG436700, Pavir.9KG444100, Pavir.9KG539900, Pavir.9KG564200, Pavir.9KG599600, Pavir.9KG601900, Pavir.9KG628400, Pavir.9NG079300, Pavir.9NG127100, Pavir.9NG134700, Pavir.9NG219600, Pavir.9NG297700, Pavir.9NG345100, Pavir.9NG505600, Pavir.9NG515600, Pavir.9NG541000, Pavir.9NG599100, Pavir.9NG626100, Pavir.9NG731600, Pavir.9NG734300, Pavir.J002400,
Pavir.J006300, Pavir.J382600, Pavir.J462500, Pavir.J541800, Pavir.J548300, Pavir.J650900, Pavir.J737300

Targets with a motif in a conserved element (296):
Pavir.1KG014800, Pavir.1KG062600, Pavir.1KG083500, Pavir.1KG084800, Pavir.1KG195800, Pavir.1KG243800, Pavir.1KG337200, Pavir.1KG370300, Pavir.1KG391700, Pavir.1KG391900, Pavir.1KG407000, Pavir.1KG434700, Pavir.1KG448000, Pavir.1KG457000, Pavir.1KG469100, Pavir.1KG471400, Pavir.1KG484000, Pavir.1KG495200, Pavir.1KG529200, Pavir.1NG024900, Pavir.1NG026500, Pavir.1NG076400, Pavir.1NG080900, Pavir.1NG090100, Pavir.1NG092000,
Pavir.1NG176100, Pavir.1NG268800, Pavir.1NG321100, Pavir.1NG321200, Pavir.1NG328600, Pavir.1NG347800, Pavir.1NG400900, Pavir.1NG410200, Pavir.1NG422700, Pavir.1NG469800, Pavir.1NG490900, Pavir.1NG491700, Pavir.1NG539600, Pavir.2KG014900, Pavir.2KG078600, Pavir.2KG154600, Pavir.2KG221600, Pavir.2KG250600, Pavir.2KG256700, Pavir.2KG260500, Pavir.2KG281600, Pavir.2KG281700, Pavir.2KG282400, Pavir.2KG347500, Pavir.2KG375300,
Pavir.2KG382500, Pavir.2KG433500, Pavir.2KG448900, Pavir.2KG555100, Pavir.2NG174600, Pavir.2NG246800, Pavir.2NG250700, Pavir.2NG254700, Pavir.2NG344800, Pavir.2NG367800, Pavir.2NG472100, Pavir.2NG599600, Pavir.3KG059000, Pavir.3KG063100, Pavir.3KG076200, Pavir.3KG124000, Pavir.3KG223500, Pavir.3KG280900, Pavir.3KG447500, Pavir.3KG454900, Pavir.3KG468200, Pavir.3KG474100, Pavir.3KG505100, Pavir.3KG522600, Pavir.3KG535300,
Pavir.3KG537200, Pavir.3NG098200, Pavir.3NG103300, Pavir.3NG138200, Pavir.3NG221900, Pavir.3NG233400, Pavir.3NG233500, Pavir.3NG241700, Pavir.3NG274500, Pavir.3NG311800, Pavir.4KG037300, Pavir.4KG054300, Pavir.4KG075600, Pavir.4KG076100, Pavir.4KG097300, Pavir.4KG104600, Pavir.4KG107900, Pavir.4KG121400, Pavir.4KG189300, Pavir.4KG194800, Pavir.4KG209400, Pavir.4KG226700, Pavir.4KG289600, Pavir.4KG343000, Pavir.4NG019700,
Pavir.4NG040800, Pavir.4NG084400, Pavir.4NG140500, Pavir.4NG177900, Pavir.4NG205200, Pavir.4NG209600, Pavir.4NG263200, Pavir.4NG269400, Pavir.4NG280600, Pavir.4NG302600, Pavir.4NG342300, Pavir.5KG002200, Pavir.5KG002300, Pavir.5KG004400, Pavir.5KG011600, Pavir.5KG108700, Pavir.5KG110900, Pavir.5KG120700, Pavir.5KG126400, Pavir.5KG147500, Pavir.5KG173600, Pavir.5KG176000, Pavir.5KG303700, Pavir.5KG312000, Pavir.5KG317900,
Pavir.5KG320500, Pavir.5KG337200, Pavir.5KG397300, Pavir.5KG405400, Pavir.5KG434300, Pavir.5KG438000, Pavir.5KG520300, Pavir.5KG531000, Pavir.5KG552300, Pavir.5KG598300, Pavir.5KG598400, Pavir.5KG600900, Pavir.5KG603900, Pavir.5KG649000, Pavir.5KG668400, Pavir.5KG675900, Pavir.5KG712400, Pavir.5KG723600, Pavir.5KG725200, Pavir.5NG005700, Pavir.5NG019500, Pavir.5NG041800, Pavir.5NG046500, Pavir.5NG113400, Pavir.5NG115900,
Pavir.5NG189900, Pavir.5NG202800, Pavir.5NG211000, Pavir.5NG247900, Pavir.5NG327500, Pavir.5NG328800, Pavir.5NG358300, Pavir.5NG366400, Pavir.5NG431800, Pavir.5NG476800, Pavir.5NG501800, Pavir.5NG505000, Pavir.5NG521700, Pavir.5NG526100, Pavir.5NG578100, Pavir.6KG004400, Pavir.6KG037200, Pavir.6KG039800, Pavir.6KG147600, Pavir.6KG163700, Pavir.6KG243100, Pavir.6KG285200, Pavir.6KG285900, Pavir.6KG293900, Pavir.6KG324600,
Pavir.6KG385800, Pavir.6NG016900, Pavir.6NG019000, Pavir.6NG038800, Pavir.6NG055900, Pavir.6NG073300, Pavir.6NG089800, Pavir.6NG134600, Pavir.6NG145400, Pavir.6NG155900, Pavir.6NG174900, Pavir.6NG187800, Pavir.6NG212700, Pavir.6NG239200, Pavir.6NG288900, Pavir.6NG289500, Pavir.6NG302900, Pavir.6NG326900, Pavir.6NG360800, Pavir.7KG005700, Pavir.7KG051800, Pavir.7KG116000, Pavir.7KG120200, Pavir.7KG151100, Pavir.7KG181300,
Pavir.7KG190300, Pavir.7KG292900, Pavir.7KG298700, Pavir.7KG329900, Pavir.7KG336600, Pavir.7KG340500, Pavir.7KG370200, Pavir.7KG421500, Pavir.7KG423400, Pavir.7KG433800, Pavir.7NG053900, Pavir.7NG075000, Pavir.7NG114800, Pavir.7NG127900, Pavir.7NG131600, Pavir.7NG139000, Pavir.7NG140000, Pavir.7NG212400, Pavir.7NG214500, Pavir.7NG314200, Pavir.7NG379800, Pavir.7NG381000, Pavir.7NG412400, Pavir.8KG010700, Pavir.8KG120400,
Pavir.8KG134200, Pavir.8KG149300, Pavir.8KG225700, Pavir.8KG277200, Pavir.8NG028100, Pavir.8NG032800, Pavir.8NG032900, Pavir.8NG050100, Pavir.8NG097900, Pavir.8NG167000, Pavir.8NG196100, Pavir.8NG200000, Pavir.8NG314200, Pavir.9KG018500, Pavir.9KG039000, Pavir.9KG043200, Pavir.9KG063400, Pavir.9KG102000, Pavir.9KG187200, Pavir.9KG220200, Pavir.9KG308000, Pavir.9KG345500, Pavir.9KG385300, Pavir.9KG388600, Pavir.9KG428900,
Pavir.9KG484300, Pavir.9KG504000, Pavir.9KG512200, Pavir.9KG523400, Pavir.9KG575700, Pavir.9KG589400, Pavir.9KG595600, Pavir.9KG631900, Pavir.9KG639700, Pavir.9NG012300, Pavir.9NG037100, Pavir.9NG050000, Pavir.9NG069300, Pavir.9NG083600, Pavir.9NG109000, Pavir.9NG117800, Pavir.9NG132000, Pavir.9NG137400, Pavir.9NG200400, Pavir.9NG200600, Pavir.9NG208800, Pavir.9NG254700, Pavir.9NG254800, Pavir.9NG288900, Pavir.9NG291000,
Pavir.9NG405600, Pavir.9NG454600, Pavir.9NG455800, Pavir.9NG521500, Pavir.9NG543500, Pavir.9NG608500, Pavir.9NG722700, Pavir.9NG723100, Pavir.9NG732400, Pavir.9NG732700, Pavir.9NG732800, Pavir.9NG736700, Pavir.9NG848700, Pavir.J038800, Pavir.J084500, Pavir.J296700, Pavir.J332500, Pavir.J422500, Pavir.J454100, Pavir.J597400, Pavir.J787600

Regulon: Pavir.1KG489100 targets
